Roseitalea-porphyridii (paromita98/RECONSTRUCTION-OF-GENOME-SCALE-METABOLIC-MODEL): cutin biosynthesis
Organism: Roseitalea porphyridii
47 reactions.

reaction | equation | compartment | EC | gene rule | PMID
rxn00873_c0: Butanoate:CoA ligase (AMP-forming) | ATP + CoA + Butyrate -> PPi + H+ + AMP + Butyryl-CoA | cytosol | 6.2.1.3 | - | -
rxn05247_c0: FACOAL140(ISO) | ATP + CoA + fa1 -> PPi + AMP + fa1coa | cytosol | 6.2.1.3 | - | -
rxn05248_c0: FACOAL150(anteiso) | ATP + CoA + fa4 -> PPi + AMP + fa4coa | cytosol | 6.2.1.3 | - | -
rxn05249_c0: FACOAL150(ISO) | ATP + CoA + fa3 -> PPi + AMP + fa3coa | cytosol | 6.2.1.3 | - | -
rxn05250_c0: FACOAL160(ISO) | ATP + CoA + fa6 -> PPi + AMP + fa6coa | cytosol | 6.2.1.3 | - | -
rxn05251_c0: FACOAL170(anteiso) | ATP + CoA + fa12 -> PPi + AMP + fa12coa | cytosol | 6.2.1.3 | - | -
rxn05252_c0: FACOAL170(ISO) | ATP + CoA + fa11 -> PPi + AMP + fa11coa | cytosol | 6.2.1.3 | - | -
rxn08448_c0: fatty-acid-CoA ligase (decanoate transport via vectoral Co-A coupling) | ATP [cytosol] + CoA [cytosol] + H+ [extracellular space] + Decanoate [extracellular space] -> PPi [cytosol] + 2 H+ [cytosol] + AMP [cytosol] + Decanoyl-CoA [cytosol] | several | 6.2.1.3 | - | -
rxn08439_c0: decanoyl-CoA hydrolase | H2O + Decanoyl-CoA -> H+ + CoA + Decanoate | cytosol | 3.1.2.2 | - | -
rxn09453_c0: fatty-acid--CoA ligase (decanoate), peroxisomal | ATP + CoA + Decanoate -> PPi + H+ + AMP + Decanoyl-CoA | cytosol | 6.2.1.3 | - | -
rxn08449_c0: fatty-acid-CoA ligase (dodecanoate transport via vectoral Co-A coupling) | ATP [cytosol] + CoA [cytosol] + H+ [extracellular space] + ddca [extracellular space] -> PPi [cytosol] + 2 H+ [cytosol] + AMP [cytosol] + Lauroyl-CoA [cytosol] | several | 6.2.1.3 | - | -
rxn08440_c0: lauroyl-CoA hydrolase | H2O + Lauroyl-CoA -> H+ + CoA + ddca | cytosol | 3.1.2.2 | - | -
rxn09452_c0: acyl-coenzyme A ligase | ATP + CoA + ddca -> PPi + H+ + AMP + Lauroyl-CoA | cytosol | 6.2.1.3 | - | -
rxn08450_c0: fatty-acid-CoA ligase (tetradecanoate transport via vectoral Co-A coupling) | ATP [cytosol] + CoA [cytosol] + H+ [extracellular space] + Myristic acid [extracellular space] -> PPi [cytosol] + 2 H+ [cytosol] + AMP [cytosol] + Myristoyl-CoA [cytosol] | several | 6.2.1.3 | - | -
rxn08441_c0: myristoyl-CoA hydrolase | H2O + Myristoyl-CoA -> H+ + CoA + Myristic acid | cytosol | 3.1.2.2 | - | -
rxn05736_c0: acyl-coenzyme A ligase | ATP + CoA + Myristic acid -> PPi + H+ + AMP + Myristoyl-CoA | cytosol | 6.2.1.3 | - | -
rxn08451_c0: fatty-acid-CoA ligase (tetradecenoate transport via vectoral Co-A coupling) | ATP [cytosol] + CoA [cytosol] + H+ [extracellular space] + tetradecenoate [extracellular space] -> PPi [cytosol] + H+ [cytosol] + AMP [cytosol] + Tetradecenoyl-CoA [cytosol] | several | 6.2.1.3 | - | -
rxn08452_c0: fatty-acid-CoA ligase (hexadecanoate transport via vectoral Co-A coupling) | ATP [cytosol] + CoA [cytosol] + H+ [extracellular space] + Palmitate [extracellular space] -> PPi [cytosol] + 2 H+ [cytosol] + AMP [cytosol] + Palmitoyl-CoA [cytosol] | several | 6.2.1.3 | - | -
rxn00943_c0: Palmitoyl-CoA hydrolase | H2O + Palmitoyl-CoA -> H+ + CoA + Palmitate | cytosol | 3.1.2.2 | - | -
rxn00947_c0: Palmitate:CoA ligase (AMP-forming) | ATP + CoA + Palmitate -> PPi + H+ + AMP + Palmitoyl-CoA | cytosol | 6.2.1.3 | - | -
rxn08453_c0: fatty-acid-CoA ligase (hexadecenoate transport via vectoral Co-A coupling) | ATP [cytosol] + CoA [cytosol] + H+ [extracellular space] + hexadecenoate [extracellular space] -> PPi [cytosol] + H+ [cytosol] + AMP [cytosol] + Hexadecenoyl-CoA [cytosol] | several | 6.2.1.3 | - | -
rxn08454_c0: fatty-acid-CoA ligase (octadecanoate transport via vectoral Co-A coupling) | ATP [cytosol] + CoA [cytosol] + H+ [extracellular space] + ocdca [extracellular space] -> PPi [cytosol] + 2 H+ [cytosol] + AMP [cytosol] + strcoa [cytosol] | several | 6.2.1.3 | - | -
rxn08444_c0: Stearoyl-CoA hydrolase | H2O + strcoa -> H+ + CoA + ocdca | cytosol | 3.1.2.2 | - | -
rxn09449_c0: acyl-coenzyme A ligase | ATP + CoA + ocdca -> PPi + H+ + AMP + strcoa | cytosol | 6.2.1.3 | - | -
rxn08455_c0: fatty-acid-CoA ligase (octadecenoate transport via vectoral Co-A coupling) | ATP [cytosol] + CoA [cytosol] + H+ [extracellular space] + octadecenoate [extracellular space] -> PPi [cytosol] + H+ [cytosol] + AMP [cytosol] + Octadecenoyl-CoA [cytosol] | several | 6.2.1.3 | - | -
rxn08456_c0: fatty-acid-CoA ligase (hexanoate transport via vectoral Co-A coupling) | ATP [cytosol] + CoA [cytosol] + H+ [extracellular space] + Hexanoate [extracellular space] -> PPi [cytosol] + 2 H+ [cytosol] + AMP [cytosol] + Hexanoyl-CoA [cytosol] | several | 6.2.1.3 | - | -
rxn08457_c0: fatty-acid-CoA ligase (octanoate transport via vectoral Co-A coupling) | ATP [cytosol] + CoA [cytosol] + H+ [extracellular space] + octanoate [extracellular space] -> PPi [cytosol] + 2 H+ [cytosol] + AMP [cytosol] + Octanoyl-CoA [cytosol] | several | 6.2.1.3 | - | -
rxn09444_c0: octanoyl-CoA ligase | ATP + CoA + octanoate -> PPi + H+ + AMP + Octanoyl-CoA | cytosol | 6.2.1.3 | - | -
rxn09447_c0: fatty-acid--CoA ligase (octadecynoate) | ATP + CoA + octadecynoate -> PPi + AMP + Octadecynoyl-CoA | cytosol | 6.2.1.3 | - | -
rxn10019_c0: fatty-acid--CoA ligase (Iso-C16:1) | ATP + CoA + Fatty acid (Iso-C16:1) <-> PPi + H+ + AMP + Iso-C16:1 CoA | cytosol | 6.2.1.3 | - | -
rxn10020_c0: fatty-acid--CoA ligase (anteiso-C17:1) | ATP + CoA + Fatty acid (Anteiso-C17:1) <-> PPi + H+ + AMP + Anteiso-C17:1 CoA | cytosol | 6.2.1.3 | - | -
rxn10021_c0: fatty-acid--CoA ligase (Iso-C17:1) | ATP + CoA + Fatty acid (Iso-C17:1) <-> PPi + H+ + AMP + Iso-C17:1 CoA | cytosol | 6.2.1.3 | - | -
rxn10404_c0: fatty-acid--CoA ligase (Iso-C14:0) | ATP + CoA + fa1 -> PPi + AMP + Iso-C14:0 CoA | cytosol | 6.2.1.3 | - | -
rxn10405_c0: fatty-acid--CoA ligase (anteiso-C15:0) | ATP + CoA + fa4 -> PPi + AMP + Anteiso-C15:0 CoA | cytosol | 6.2.1.3 | - | -
rxn10406_c0: fatty-acid--CoA ligase (Iso-C15:0) | ATP + CoA + fa3 -> PPi + AMP + Iso-C15:0 CoA | cytosol | 6.2.1.3 | - | -
rxn10407_c0: fatty-acid--CoA ligase (Iso-C16:0) | ATP + CoA + fa6 -> PPi + AMP + Iso-C16:0 CoA | cytosol | 6.2.1.3 | - | -
rxn10409_c0: fatty-acid--CoA ligase (Iso-C17:0) | ATP + CoA + fa11 -> PPi + AMP + Iso-C17:0 CoA | cytosol | 6.2.1.3 | - | -
rxn11710_c0: Icosanoyl-CoA hydrolase | H2O + Icosanoyl-CoA -> 2 H+ + CoA + Arachidic acid | cytosol | 3.1.2.2 | - | -
rxn11711_c0: Oleoyl-CoA hydrolase | H2O + Oleoyl-CoA -> H+ + CoA + Oleate | cytosol | 3.1.2.2 | - | -
rxn12282_c0: acyl coa transferase (c18:1(c9)) | ATP + CoA + Oleate -> PPi + H+ + AMP + cis-octadec-9-enoyl-coa | cytosol | 6.2.1.3 | - | -
rxn11712_c0: Linoleoyl-CoA hydrolase | H2O + Linoleoyl-CoA -> 2 H+ + CoA + Linoleate | cytosol | 3.1.2.2 | - | -
rxn11713_c0: rxn11713 | H2O + alpha-Linolenoyl-CoA -> 2 H+ + CoA + Linolenate | cytosol | 3.1.2.2 | - | -
rxn11714_c0: rxn11714 | H2O + (5Z,8Z,11Z,14Z,17Z)-Icosapentaenoyl-CoA -> 2 H+ + CoA + Eicosapentaenoic acid | cytosol | 3.1.2.2 | - | -
rxn11715_c0: rxn11715 | H2O + (4Z,7Z,10Z,13Z,16Z,19Z)-Docosahexaenoyl-CoA -> 2 H+ + CoA + Docosahexaenoic acid | cytosol | 3.1.2.2 | - | -
rxn11716_c0: rxn11716 | H2O + gamma-Linolenoyl-CoA -> 2 H+ + CoA + Gamolenic acid | cytosol | 3.1.2.2 | - | -
rxn11717_c0: rxn11717 | H2O + 8,11,14-Icosatrienoyl-CoA -> 2 H+ + CoA + 8,11,14-Icosatrienoate | cytosol | 3.1.2.2 | - | -
rxn11718_c0: rxn11718 | H2O + Arachidonyl-CoA -> 2 H+ + CoA + Arachidonate | cytosol | 3.1.2.2 | - | -